Organism: Cenchrus purpureus
Source: MapMan bin assignment (PLAZA 5.0)

Genes assigned to this bin (4):
GWHGAORA061244, GWHGAORA025728, GWHGAORA018277, GWHGAORA052280

MapMan bin: Protein homeostasis > ubiquitin-proteasome system > ubiquitin-fold protein deconjugation > SUMO deconjugation > peptidase (DeSI)
Identifier: 19.2.3.2.5
Parent bin: Protein homeostasis > ubiquitin-proteasome system > ubiquitin-fold protein deconjugation > SUMO deconjugation
